RNA processing > pre-mRNA splicing > U12-type-intron-specific minor spliceosome > splicing factor (RBM48)
Setaria italica, MapMan bin assignment (PLAZA 5.0)

Identifier: 16.2.4.4
Parent bin: RNA processing > pre-mRNA splicing > U12-type-intron-specific minor spliceosome

Genes assigned to this bin (1):
- Seita.1G004000
